Chorismate biosynthesis in Salegentibacter echinorum

Class: Metabolic intermediate biosynthesis. Proteins placed by automatic annotation (unreviewed entries).

Sub-pathway: chorismate from D-erythrose 4-phosphate and phosphoenolpyruvate
Step 3 of 7: 3-dehydroquinate dehydratase (EC 4.2.1.10). Genes: aroQ (SAMN05444483_101467, A0A1M5CD93)
  3-dehydroquinate = 3-dehydroshikimate + H2O [RHEA:21096]
Step 5 of 7: shikimate kinase (EC 2.7.1.71). Genes: aroK (SAMN05444483_11540, A0A1M5KL40)
  shikimate + ATP = 3-phosphoshikimate + ADP + H(+) [RHEA:13121]
Step 6 of 7: 3-phosphoshikimate 1-carboxyvinyltransferase (EC 2.5.1.19). Genes: aroA (SAMN05444483_104117, A0A1M5GE06)
  3-phosphoshikimate + phosphoenolpyruvate = 5-O-(1-carboxyvinyl)-3-phosphoshikimate + phosphate [RHEA:21256]
Step 7 of 7: chorismate synthase (EC 4.2.3.5). Genes: aroC (SAMN05444483_10949, A0A1M5IZ80)
  5-O-(1-carboxyvinyl)-3-phosphoshikimate = chorismate + phosphate [RHEA:21020]
